One subsystem of EMBL GEMs Patulibacter medicamentivorans I11, a genome-scale metabolic model of Patulibacter medicamentivorans I11: 4 reactions and 6 genes.
The model file names no subsystems; reactions are grouped by the subsystem or pathway that their identifiers have in BiGG, VMH, KEGG or MetaCyc, so a group may be only a fragment of its pathway.

1. Betaine-aldehyde dehydrogenase, EC 1.2.1.8
   Betaine aldehyde + H2O + NAD+ → Glycine betaine + 2 H+ + NADH  (cytosol)
   Genes: WP_007570212.1 or WP_007570216.1 or WP_007576353.1 or WP_040599949.1

2. Betaine-homocysteine S-methyltransferase, EC 2.1.1.5
   Glycine betaine + L-Homocysteine → L-Methionine + N,N-Dimethylglycine  (cytosol)

3. DMGDH
   FAD + H2O + N,N-Dimethylglycine ⇌ FADH2 + Formaldehyde + Sarcosine  (cytosol)

4. Glycine-cleavage complex, EC 1.4.4.2
   Glycine + H+ + Lipoylprotein → CO2 + S Aminomethyldihydrolipoylprotein  (cytosol)
   Genes: WP_007577278.1 and WP_007577280.1

Subsystem: Glycine, serine and threonine metabolism